cytokinins 9-N-glucoside biosynthesis

Organism: Medicago truncatula
Source: MtruncatulaCyc table of 20230103 (computationally predicted pathway/genome database)

Identifier: PWY-2901
Pathway class: Cytokinin Biosynthesis; Metabolic Clusters
Evidence in the reference record: experimental
References: PMID 15342621

Summary (from the reference record of this pathway):
Several types of cytokinins conjugation exist which render cytokinins inactive. When plants are subjected to high levels of cytokinin application, high levels of N-glucosides are detected. In contrast to the O-glucosides, the 7-N- and 9-N-glucosides are resistant to glucosidases, and this feature, together with their accimilation in the plant, has led to the suggestion that N-glucosylation is involved in detoxification [PMID 15342621].

Reactions in order:
1. UDP-α-D-glucose + cis-zeatin => H+ + cis-zeatin-9-N-glucoside + UDP (EC 2.4.1; RXN-4734)
   enzyme: cis-zeatin UDP glycosyltransferase, encoded by MtrunA17_Chr3g0112761, MtrunA17_Chr3g0112771
2. UDP-α-D-glucose + kinetin => H+ + kinetin-9-N-glucoside + UDP (EC 2.4.1; RXN-4732)
   enzyme: kinetin UDP glycosyltransferase, encoded by MtrunA17_Chr3g0112761, MtrunA17_Chr3g0112771
3. UDP-α-D-glucose + benzyladenine => H+ + benzyladenine-9-N-glucoside + UDP (EC 2.4.1; RXN-4730)
   enzyme: benzyladenine UDP glycosyltransferase, encoded by MtrunA17_Chr3g0112761, MtrunA17_Chr3g0112771
4. UDP-α-D-glucose + N6-dimethylallyladenine => H+ + isopentenyladenine-9-N-glucoside + UDP (EC 2.4.1; RXN-4728)
   enzyme: isopentenyladenine UDP glycosyltransferase, encoded by MtrunA17_Chr3g0112761, MtrunA17_Chr3g0112771
5. UDP-α-D-glucose + dihydrozeatin => H+ + dihydrozeatin-9-N-glucoside + UDP (EC 2.4.1; RXN-4725)
   enzyme: dihydrozeatin UDP glycosyltransferase, encoded by MtrunA17_Chr3g0112761, MtrunA17_Chr3g0112771
6. UDP-α-D-glucose + trans-zeatin => H+ + trans-zeatin-9-N-glucoside + UDP (EC 2.4.1; RXN-4722)
   enzyme: trans-zeatin UDP glycosyltransferase, encoded by MtrunA17_Chr3g0112761, MtrunA17_Chr3g0112771

Genes (2): MtrunA17_Chr3g0112761, MtrunA17_Chr3g0112771
